Organism: Carpinus fangiana
Source: MapMan bin assignment (PLAZA 5.0)

Genes assigned to this bin (1):
- Cfa014004

MapMan bin: Cellular respiration > oxidative phosphorylation > NADH dehydrogenase complex > assembly > assembly factor (CIAF1)
Identifier: 2.4.1.5.1
Parent bin: Cellular respiration > oxidative phosphorylation > NADH dehydrogenase complex > assembly
